Organism: Phyllostachys edulis
Source: MapMan bin assignment (PLAZA 5.0)

Exosome complex (45):
PH02Gene00307 PH02Gene00391 PH02Gene00851 PH02Gene01363 PH02Gene01615 PH02Gene02276 PH02Gene02456 PH02Gene03574 PH02Gene04255 PH02Gene06341 PH02Gene07743 PH02Gene08443 PH02Gene08913 PH02Gene09105 PH02Gene10537 PH02Gene10665 PH02Gene10972 PH02Gene11220 PH02Gene12439 PH02Gene12932 PH02Gene13668 PH02Gene15540 PH02Gene15545 PH02Gene17478 PH02Gene20509
PH02Gene20567 PH02Gene22939 PH02Gene23128 PH02Gene24408 PH02Gene24620 PH02Gene27220 PH02Gene28567 PH02Gene29501 PH02Gene29593 PH02Gene30112 PH02Gene30662 PH02Gene31026 PH02Gene32211 PH02Gene33122 PH02Gene40970 PH02Gene41489 PH02Gene43318 PH02Gene44858 PH02Gene47803 PH02Gene49361

MRNA deadenylation-dependent decay (59):
PH02Gene00737, PH02Gene00991, PH02Gene01653, PH02Gene02071, PH02Gene02412, PH02Gene02932, PH02Gene04000, PH02Gene05562, PH02Gene05839, PH02Gene06487, PH02Gene06721, PH02Gene08159, PH02Gene08324, PH02Gene08490, PH02Gene09748, PH02Gene11443, PH02Gene11871, PH02Gene12853, PH02Gene13279, PH02Gene13654, PH02Gene13975, PH02Gene14177, PH02Gene14887, PH02Gene16346, PH02Gene16427,
PH02Gene16904, PH02Gene18469, PH02Gene18939, PH02Gene19435, PH02Gene19666, PH02Gene19927, PH02Gene22884, PH02Gene23062, PH02Gene23865, PH02Gene24870, PH02Gene26000, PH02Gene28025, PH02Gene29570, PH02Gene29571, PH02Gene31986, PH02Gene32524, PH02Gene33493, PH02Gene33869, PH02Gene34372, PH02Gene35416, PH02Gene35704, PH02Gene36027, PH02Gene36087, PH02Gene37455, PH02Gene38126,
PH02Gene40295, PH02Gene40669, PH02Gene41177, PH02Gene41683, PH02Gene42156, PH02Gene43554, PH02Gene44925, PH02Gene46775, PH02Gene49008

Non-canonical decapping and decay (5):
PH02Gene11550, PH02Gene15027, PH02Gene16093, PH02Gene27849, PH02Gene43645

MapMan bin: RNA processing > RNA surveillance
Identifier: 16.4
Parent bin: RNA processing
Child terms with annotated genes: RNA processing > RNA surveillance > exosome complex (45); RNA processing > RNA surveillance > mRNA deadenylation-dependent decay (59); RNA processing > RNA surveillance > non-canonical RNA decapping and decay (5)
